Pathway: beta-Lactam resistance - Rathayibacter tanaceti
KEGG pathway rte01501
Organism: Rathayibacter tanaceti (Prokaryotes > Bacteria > Actinomycetota > Rathayibacter)
Derived from the reference map by orthology, which does not show that the pathway is active here.
Only part of this genome's gene assignments is listed here.
Class: Human Diseases > Drug resistance: antimicrobial

[Interactions and regulation (reference wiring, genes placed by orthology)]
* GSU10_00520 [penP]/GSU10_05190 [penP] inhibits beta-Lactam antibiotics.
* beta-Lactam antibiotics inhibits GSU10_06365 [ftsI].
* beta-Lactam antibiotics indirectly activates GSU10_09780 [oppA] group (GSU10_09780 [oppA], GSU10_09775 [oppB], GSU10_09770 [oppC], GSU10_09765 [oppF]).

[Genes]
* GSU10_06365: penicillin-binding protein 2 [K03587; EC 3.4.16.4]
* GSU10_09765: dipeptide ABC transporter ATP-binding protein [K10823, K15583]
* GSU10_09780: ABC transporter substrate-binding protein [K15580]
* GSU10_09775: ABC transporter permease subunit [K15581]
* GSU10_09770: ABC transporter permease subunit [K15582]
* GSU10_00520: serine hydrolase [K17836; EC 3.5.2.6]
* GSU10_05190: hypothetical protein [K17836; EC 3.5.2.6]
